Urea cycle in Halobiforma nitratireducens JCM 10879

Class: Nitrogen metabolism. Proteins placed by automatic annotation (unreviewed entries).

Sub-pathway: L-ornithine and urea from L-arginine
Step 1 of 1: arginase (EC 3.5.3.1). Genes: C446_09700 (M0M203)
  L-arginine + H2O = urea + L-ornithine [RHEA:20569]
